Cell wall organisation > sporopollenin > biosynthesis > transcriptional regulator (MS1)
Oryza sativa Kitaake, MapMan bin assignment (PLAZA 5.0)

Identifier: 21.8.1.1
Parent bin: Cell wall organisation > sporopollenin > biosynthesis

Genes assigned to this bin (1):
- OsKitaake09g120200
